EMBL GEMs Thermus filiformis ATCC 43280: Glutamate metabolism
Organism: Thermus filiformis ATCC 43280
3 reactions and 3 genes.
The model file names no subsystems; reactions are grouped by the subsystem or pathway that their identifiers have in BiGG, VMH, KEGG or MetaCyc, so a group may be only a fragment of its pathway.

1. Glutamine synthetase, EC 6.3.1.2
   ATP + L-Glutamate + Ammonium => ADP + L-Glutamine + H+ + Phosphate  (cytosol)
   Genes: WP_038060213.1

2. Glutamate dehydrogenase  NAD, EC 1.4.1.4
   L-Glutamate + H2O + NAD+ => 2-Oxoglutarate + H+ + NADH + Ammonium  (cytosol)
   Genes: WP_038063391.1 or WP_038063394.1

3. Glutamate dehydrogenase (NADP), EC 1.4.1.4
   L-Glutamate + H2O + NADP+ <=> 2-Oxoglutarate + H+ + NADPH + Ammonium  (cytosol)
   Genes: WP_038063394.1